Xylan degradation in Eutrema salsugineum

Organism: Eutrema salsugineum. PlantSEED functional roles with their genes and reactions; genes were assigned by protein similarity to curated Arabidopsis enzymes.

Endo-1,4-beta-xylanase A precursor (EC 3.2.1.8)
  genes: Thhalv10024805m, Thhalv10023244m, Thhalv10006640m, Thhalv10028466m
  1-4-beta-Xylan <=> 1-4-D-xylooligosaccharides
Beta-xylosidase (EC 3.2.1.37)
  genes: Thhalv10003678m, Thhalv10003681m
  H2O + 1-4-D-xylooligosaccharides <=> beta-D-Xylose

Class: Cell wall

MetaCyc pathways covered: (1,4)-β-D-xylan degradation